Organism: Humulus lupulus

Inferred computationally, by protein orthology, from the curated rice pathway; names of forms and residue numbers follow that pathway's proteins.

Steps (the source gives no order):

Step 1: Efflux of UDP-Glucose
UDP-Glc [cytosol] → UDP-Glc [extracellular region]
Enzyme or catalyst: STAR1:STAR2 [plasma membrane], UDP-glucose transmembrane transporter activity
Where:
  UDP-Glc = UDP-alpha-D-glucose(2-)
  STAR1:STAR2 = complex of Homologues of STAR1, Ghost homologue of STAR2
  Homologues of STAR1 = any of HUMLU_hap_002856F_003.g2.t1, HUMLU_hap_009049F.g1.t1

Step 2: Influx of Al3+
Al3+ [extracellular region] → Al3+ [cytosol]
Enzyme or catalyst: HUMLU_hap_010472F.g8.t1 [plasma membrane], aluminum ion transmembrane transporter activity
Where:
  Al3+ = aluminium(3+)

Members (3): HUMLU_hap_002856F_003.g2.t1, HUMLU_hap_009049F.g1.t1, HUMLU_hap_010472F.g8.t1

Name of the pathway: Response to Aluminum stress
Plant Reactome R-HLH-9639136; GO: response to aluminum ion (GO:0010044)

Part of: Response to heavy metals